MapMan bin: Protein modification > acetylation > NatA N-terminal acetylase complex > auxiliary component NAA15
Species: Olea europaea
Database: MapMan bin assignment (PLAZA 5.0)
Identifier: 18.2.1.2
Parent bin: Protein modification > acetylation > NatA N-terminal acetylase complex

Genes assigned to this bin (2):
- Oeu063956.1
- Oeu033496.1
